Central Metabolism in Desulfosporosinus orientis DSM 765
Subsystem of EMBL GEMs Desulfosporosinus orientis DSM 765, a genome-scale metabolic model of Desulfosporosinus orientis DSM 765. It holds 8 reactions and 13 genes.
The model file names no subsystems; reactions are grouped by the subsystem or pathway that their identifiers have in BiGG, VMH, KEGG or MetaCyc, so a group may be only a fragment of its pathway.

1. Glycerol-3-phosphate dehydrogenase (FAD), EC 1.1.99.5
   Flavin adenine dinucleotide oxidized + Glycerol 3-phosphate -> Dihydroxyacetone phosphate + Flavin adenine dinucleotide reduced  (cytosol)
   Genes: WP_014184014.1

2. Isobutyryl-CoA mutase, EC 5.4.99.13
   Butanoyl-CoA <-> Isobutyryl-CoA  (cytosol)
   Genes: WP_014185362.1 and WP_014186456.1

3. Inositol 2-dehydrogenase, EC 1.1.1.18
   Myo-Inositol + Nicotinamide adenine dinucleotide -> H+ + Nicotinamide adenine dinucleotide - reduced + 2-Inosose  (cytosol)
   Genes: WP_014187517.1

4. 2-ketoglutarate ferredoxin oxidoreductase
   2-Oxoglutarate + Coenzyme A + Ferredoxin (oxidized form 4:2) -> CO2 + H+ + Succinyl-CoA + Ferredoxin (reduced form 4:2)  (cytosol)
   Genes: WP_014186309.1 and WP_014186310.1 and WP_014186311.1 and WP_014186312.1

5. 3-oxoacid CoA-transferase (Succinyl-CoA: acetoacetate), EC 2.8.3.5
   Acetoacetate + Succinyl-CoA -> Acetoacetyl-CoA + Succinate  (cytosol)
   Genes: WP_014183706.1 or WP_014184746.1 or WP_014185375.1 or (WP_014184746.1 and WP_014185375.1)

6. 3-oxoacid CoA-transferase (Succinyl-CoA: 4-hydroxybutanoate)
   Gamma-hydroxybutyrate + Succinyl-CoA <-> Succinate + 4-Hydroxybutanoyl-CoA  (cytosol)
   Genes: WP_014183706.1

7. Pyruvate,phosphate dikinase., EC 2.7.9.1
   ATP + Phosphate + Pyruvate -> AMP + H+ + Phosphoenolpyruvate + Diphosphate  (cytosol)
   Genes: WP_014187182.1

8. Vinylacetyl-CoA Delta-isomerase, EC 5.3.3.3
   Vinylacetyl-CoA <-> Crotonoyl-CoA  (cytosol)
   Genes: WP_014184903.1

Genes: WP_014184014.1, WP_014185362.1, WP_014186456.1, WP_014187517.1, WP_014183706.1, WP_014184746.1, WP_014185375.1, WP_014186309.1, WP_014186310.1, WP_014186311.1, WP_014186312.1, WP_014187182.1, WP_014184903.1